Pathway: Fructose and mannose metabolism - Candidatus Phytoplasma vitis
KEGG pathway pvh00051
Organism: Candidatus Phytoplasma vitis (Prokaryotes > Bacteria > Mycoplasmatota > Phytoplasma)
The steps and any description are KEGG's general ones. This genome's genes are matched to them by orthology.
Only part of this genome's gene assignments is listed here.
Class: Metabolism > Carbohydrate metabolism

[Reactions]
D-Fructose 1,6-bisphosphate <=> D-Glyceraldehyde 3-phosphate. D-Fructose 1,6-bisphosphate <=> Glycerone phosphate + D-Glyceraldehyde 3-phosphate (R01068, EC 4.1.2.13). Catalysed by fructose-bisphosphate aldolase, class II: fba (M6G77_00500).
D-Glyceraldehyde 3-phosphate <=> Glycerone phosphate (R01015, EC 5.3.1.1). Catalysed by triosephosphate isomerase (TIM): tpiA (M6G77_00740).
D-Fructose 1-phosphate <=> Glycerone phosphate + D-Glyceraldehyde (R02568, EC 4.1.2.13). Catalysed by fructose-bisphosphate aldolase, class II: fba.
